TRNA-queuosine biosynthesis in Paracoccus sphaerophysae

Class: tRNA modification. Proteins placed by automatic annotation (unreviewed entries).

Member: tRNA-guanosine(34) preQ1 transglycosylase (EC 2.4.2.29). Genes: tgt (IC63_05485, A0A099FE03)
  7-aminomethyl-7-carbaguanine + guanosine(34) in tRNA = 7-aminomethyl-7-carbaguanosine(34) in tRNA + guanine [RHEA:24104]
Member: S-adenosylmethionine:tRNA ribosyltransferase-isomerase (EC 2.4.99.17). Genes: queA (IC63_11980, A0A099F2B3)
  7-aminomethyl-7-carbaguanosine(34) in tRNA + S-adenosyl-L-methionine = epoxyqueuosine(34) in tRNA + adenine + L-methionine + 2 H(+) [RHEA:32155]
Member: epoxyqueuosine reductase (EC 1.17.99.6). Genes: queG (IC63_02570, A0A099FGE4)
  epoxyqueuosine(34) in tRNA + AH2 = queuosine(34) in tRNA + A + H2O [RHEA:32159]
